Lipoic acid metabolism - Desulfosporosinus acidiphilus
KEGG pathway dai00785
Organism: Desulfosporosinus acidiphilus (Prokaryotes > Bacteria > Clostridia > Desulfosporosinus)
Derived from the reference map by orthology, which does not show that the pathway is active here.
Class: Metabolism > Metabolism of cofactors and vitamins

[Glycine cleavage system (module M00621, complete in this genome)]
Step 1: Glycine + Lipoylprotein <=> [Protein]-S8-aminomethyldihydrolipoyllysine + CO2 (R03425, EC 1.4.4.2). Catalysed by glycine cleavage system P protein (glycine dehydrogenase) subunit 1: Desaci_3733; glycine cleavage system P protein (glycine dehydrogenase) subunit 2: Desaci_3732.
Step 2: [Protein]-S8-aminomethyldihydrolipoyllysine + Tetrahydrofolate <=> Dihydrolipoylprotein + 5,10-Methylenetetrahydrofolate + Ammonia (R04125, EC 2.1.2.10). Catalysed by glycine cleavage system T protein (aminomethyltransferase): Desaci_3735.
Step 3: Dihydrolipoylprotein <=> Lipoylprotein. Dihydrolipoylprotein + NAD+ <=> Lipoylprotein + NADH + H+ (R03815, EC 1.8.1.4). Catalysed by dihydrolipoyl dehydrogenase: Desaci_3767.
Step 4: From the substrate of step 2: Glycine + Tetrahydrofolate => Ammonia + 5,10-Methylenetetrahydrofolate. Glycine + Tetrahydrofolate + NAD+ <=> 5,10-Methylenetetrahydrofolate + Ammonia + CO2 + NADH + H+ (R01221, EC 1.4.1.27). Catalysed by glycine cleavage system P protein (glycine dehydrogenase) subunit 1: Desaci_3733; glycine cleavage system P protein (glycine dehydrogenase) subunit 2: Desaci_3732; dihydrolipoyl dehydrogenase: Desaci_3767; glycine cleavage system T protein (aminomethyltransferase): Desaci_3735; glycine cleavage system H protein: Desaci_3734.

[Further reactions]
  Octanoyl-[acp] => [Glycine cleavage system H]-N6-octanoyl-L-lysine. Octanoyl-[acp] + Glycine cleavage system H <=> [Glycine cleavage system H]-N6-octanoyl-L-lysine + Acyl-carrier protein (R12428, EC 2.3.1.181). Catalysed by lipoyl(octanoyl) transferase: Desaci_3728.
  Enzyme N6-(dihydrolipoyl)lysine <=> Enzyme N6-(lipoyl)lysine. Enzyme N6-(dihydrolipoyl)lysine + NAD+ <=> Enzyme N6-(lipoyl)lysine + NADH + H+ (R07618, EC 1.8.1.4). Catalysed by dihydrolipoyl dehydrogenase: Desaci_3767.
  [Glycine cleavage system H]-N6-octanoyl-L-lysine <=> Dihydrolipoylprotein (R12691). Catalysed by lipoyl synthase: Desaci_3730; lipoyl synthase: Desaci_3729.

[Modules complete in this genome]
  Glycine cleavage system (M00621)
  Pyruvate oxidation, pyruvate => acetyl-CoA (M00307)
